Pathway: Aminoacyl-tRNA biosynthesis - Sphingorhabdus lutea
KEGG pathway sphl00970
Organism: Sphingorhabdus lutea (Prokaryotes > Bacteria > Alphaproteobacteria > Sphingorhabdus)
Genes are placed on KEGG's reference pathway by orthology. The organism may not use every step.
Class: Genetic Information Processing > Translation

Reactions:
* L-Tyrosine => L-Tyrosyl-tRNA(Tyr). ATP + L-Tyrosine + tRNA(Tyr) <=> AMP + Diphosphate + L-Tyrosyl-tRNA(Tyr) (R02918, EC 6.1.1.1). Catalysed by tyrosyl-tRNA synthetase: LPB140_08085.
* L-Alanine => L-Alanyl-tRNA. ATP + L-Alanine + tRNA(Ala) <=> AMP + Diphosphate + L-Alanyl-tRNA (R03038, EC 6.1.1.7). Catalysed by alanyl-tRNA synthetase: LPB140_08575.
* L-Arginine => L-Arginyl-tRNA(Arg). ATP + L-Arginine + tRNA(Arg) <=> AMP + Diphosphate + L-Arginyl-tRNA(Arg) (R03646, EC 6.1.1.19). Catalysed by arginyl-tRNA synthetase: LPB140_09525.
* L-Asparaginyl-tRNA(Asn) => L-Aspartyl-tRNA(Asn). L-Asparaginyl-tRNA(Asn) + L-Glutamate + Orthophosphate + ADP <=> L-Aspartyl-tRNA(Asn) + L-Glutamine + ATP + H2O (R04212, EC 6.3.5.6). Catalysed by aspartyl-tRNA(Asn)/glutamyl-tRNA(Gln) amidotransferase subunit A: gatA (LPB140_08365); aspartyl-tRNA(Asn)/glutamyl-tRNA(Gln) amidotransferase subunit B: gatB (LPB140_08360); aspartyl-tRNA(Asn)/glutamyl-tRNA(Gln) amidotransferase subunit C: LPB140_08370.
* L-Cysteine => L-Cysteinyl-tRNA(Cys). ATP + L-Cysteine + tRNA(Cys) <=> AMP + Diphosphate + L-Cysteinyl-tRNA(Cys) (R03650, EC 6.1.1.16). Catalysed by cysteinyl-tRNA synthetase: LPB140_10535.
* Glutaminyl-tRNA => L-Glutamyl-tRNA(Gln). Glutaminyl-tRNA + L-Glutamate + Orthophosphate + ADP <=> L-Glutamyl-tRNA(Gln) + L-Glutamine + ATP + H2O (R03905, EC 6.3.5.7). Catalysed by aspartyl-tRNA(Asn)/glutamyl-tRNA(Gln) amidotransferase subunit A: gatA; aspartyl-tRNA(Asn)/glutamyl-tRNA(Gln) amidotransferase subunit B: gatB; aspartyl-tRNA(Asn)/glutamyl-tRNA(Gln) amidotransferase subunit C: LPB140_08370.
* Glycine => Glycyl-tRNA(Gly). ATP + Glycine + tRNA(Gly) <=> AMP + Diphosphate + Glycyl-tRNA(Gly) (R03654, EC 6.1.1.14). Catalysed by glycyl-tRNA synthetase alpha chain: LPB140_00820; glycyl-tRNA synthetase beta chain: LPB140_00825.
* L-Histidine => L-Histidyl-tRNA(His). ATP + L-Histidine + tRNA(His) <=> AMP + Diphosphate + L-Histidyl-tRNA(His) (R03655, EC 6.1.1.21). Catalysed by histidyl-tRNA synthetase: LPB140_10810.
* L-Isoleucine => L-Isoleucyl-tRNA(Ile). ATP + L-Isoleucine + tRNA(Ile) <=> AMP + Diphosphate + L-Isoleucyl-tRNA(Ile) (R03656, EC 6.1.1.5). Catalysed by isoleucyl-tRNA synthetase: LPB140_01925.
* L-Leucine => L-Leucyl-tRNA. ATP + L-Leucine + tRNA(Leu) <=> AMP + Diphosphate + L-Leucyl-tRNA (R03657, EC 6.1.1.4). Catalysed by leucyl-tRNA synthetase: LPB140_00040, LPB140_12085.
* L-Lysine => L-Lysyl-tRNA. ATP + L-Lysine + tRNA(Lys) <=> AMP + Diphosphate + L-Lysyl-tRNA (R03658, EC 6.1.1.6). Catalysed by lysyl-tRNA synthetase, class I: LPB140_04315.
* L-Methionine => L-Methionyl-tRNA. ATP + L-Methionine + tRNA(Met) <=> AMP + Diphosphate + L-Methionyl-tRNA (R03659, EC 6.1.1.10). Catalysed by methionyl-tRNA synthetase: LPB140_07755.
* L-Methionyl-tRNA + 10-Formyltetrahydrofolate <=> Tetrahydrofolate + N-Formylmethionyl-tRNA (R03940, EC 2.1.2.9). Catalysed by methionyl-tRNA formyltransferase: LPB140_06270.
* L-Phenylalanine => L-Phenylalanyl-tRNA(Phe). ATP + L-Phenylalanine + tRNA(Phe) <=> AMP + Diphosphate + L-Phenylalanyl-tRNA(Phe) (R03660, EC 6.1.1.20). Catalysed by phenylalanyl-tRNA synthetase alpha chain: LPB140_02335; phenylalanyl-tRNA synthetase beta chain: LPB140_02340.
* L-Proline => L-Prolyl-tRNA(Pro). ATP + L-Proline + tRNA(Pro) <=> AMP + Diphosphate + L-Prolyl-tRNA(Pro) (R03661, EC 6.1.1.15). Catalysed by prolyl-tRNA synthetase: LPB140_07590.
* L-Serine => L-Seryl-tRNA(Ser). ATP + L-Serine + tRNA(Ser) <=> AMP + Diphosphate + L-Seryl-tRNA(Ser) (R03662, EC 6.1.1.11). Catalysed by seryl-tRNA synthetase: LPB140_05545.
* L-Threonine => L-Threonyl-tRNA(Thr). ATP + L-Threonine + tRNA(Thr) <=> AMP + Diphosphate + L-Threonyl-tRNA(Thr) (R03663, EC 6.1.1.3). Catalysed by threonyl-tRNA synthetase: LPB140_03760.
* L-Tryptophan => L-Tryptophanyl-tRNA(Trp). ATP + L-Tryptophan + tRNA(Trp) <=> AMP + Diphosphate + L-Tryptophanyl-tRNA(Trp) (R03664, EC 6.1.1.2). Catalysed by tryptophanyl-tRNA synthetase: LPB140_05780.
* L-Valine => L-Valyl-tRNA(Val). ATP + L-Valine + tRNA(Val) <=> AMP + Diphosphate + L-Valyl-tRNA(Val) (R03665, EC 6.1.1.9). Catalysed by valyl-tRNA synthetase: LPB140_01515.
* L-Aspartate => L-Aspartyl-tRNA(Asp). tRNA(Asp) + L-Aspartate + ATP <=> L-Aspartyl-tRNA(Asp) + Diphosphate + AMP (R05577, EC 6.1.1.12). Catalysed by aspartyl-tRNA synthetase: LPB140_08625.
* L-Glutamate => L-Glutamyl-tRNA(Glu). tRNA(Glu) + L-Glutamate + ATP <=> L-Glutamyl-tRNA(Glu) + Diphosphate + AMP (R05578, EC 6.1.1.17). Catalysed by glutamyl-tRNA synthetase: LPB140_11695.
* L-Serine => L-Seryl-tRNA(Sec). ATP + L-Serine + tRNA(Sec) <=> AMP + Diphosphate + L-Seryl-tRNA(Sec) (R08218, EC 6.1.1.11). Catalysed by seryl-tRNA synthetase: LPB140_05545.

Other genes on the map:
* LPB140_01455: tRNA-Ala [K14218]
* LPB140_02745: tRNA-Ala [K14218]
* LPB140_03300: tRNA-Ala [K14218]
* LPB140_00835: tRNA-Arg [K14219]
* LPB140_06080: tRNA-Arg [K14219]
* LPB140_08910: tRNA-Arg [K14219]
* LPB140_10290: tRNA-Arg [K14219]
* LPB140_08120: tRNA-Asn [K14220]
* LPB140_07015: tRNA-Asp [K14221]
* LPB140_01490: tRNA-Cys [K14222]
* LPB140_04920: tRNA-Gln [K14223]
* LPB140_00475: tRNA-Glu [K14224]
* LPB140_02220: tRNA-Gly [K14225]
* LPB140_04760: tRNA-Gly [K14225]
* LPB140_09150: tRNA-His [K14226]
* LPB140_01460: tRNA-Ile [K14227]
* LPB140_03295: tRNA-Ile [K14227]
* LPB140_00145: tRNA-Leu [K14228]
* LPB140_08340: tRNA-Leu [K14228]
* LPB140_09960: tRNA-Leu [K14228]
* LPB140_10240: tRNA-Leu [K14228]
* LPB140_01425: tRNA-Lys [K14229]
* LPB140_08830: tRNA-Lys [K14229]
* LPB140_01440: tRNA-Met [K14230]
* LPB140_03315: tRNA-Met [K14230]
* LPB140_06180: tRNA-Met [K14230]
* LPB140_07895: tRNA-Met [K14230]
* LPB140_10590: tRNA-Phe [K14231]
* LPB140_06545: tRNA-Pro [K14232]
* LPB140_07885: tRNA-Pro [K14232]
* LPB140_02840: tRNA-Ser [K14233]
* LPB140_03045: tRNA-Ser [K14233]
* LPB140_06880: tRNA-Ser [K14233]
* LPB140_07725: tRNA-Ser [K14233]
* LPB140_03240: tRNA-Thr [K14234]
* LPB140_03725: tRNA-Thr [K14234]
* LPB140_09930: tRNA-Thr [K14234]
* LPB140_05020: tRNA-Trp [K14235]
* LPB140_05865: tRNA-Tyr [K14236]
* LPB140_01765: tRNA-Val [K14237]
* LPB140_06065: tRNA-Val [K14237]
